MapMan bin: cell > motility > eukaryotes > flagellar associated proteins
Species: Physcomitrium patens
Database: MapMan bin assignment (MapMan 3, cosmoss V1.6)
Identifier: 31.6.1.10
Parent bin: cell > motility > eukaryotes

Genes assigned to this bin (33):
Pp1s112_67V6.1, Pp1s116_5V6.1, Pp1s116_7V6.1, Pp1s121_123V6.1, Pp1s128_48V6.2, Pp1s145_95V6.1, Pp1s156_60V6.1, Pp1s168_71V6.1, Pp1s185_95V6.1, Pp1s201_93V6.1, Pp1s21_397V6.1, Pp1s303_53V6.1, Pp1s309_62V6.1, Pp1s30_184V6.1, Pp1s31_339V6.1, Pp1s31_83V6.1, Pp1s32_128V6.1, Pp1s33_341V6.1, Pp1s358_22V6.1, Pp1s375_22V6.1, Pp1s43_34V6.1, Pp1s475_5V6.1, Pp1s475_5V6.2, Pp1s475_5V6.3, Pp1s475_5V6.4,
Pp1s475_5V6.5, Pp1s545_2V6.1, Pp1s545_8V6.1, Pp1s545_8V6.2, Pp1s62_197V6.1, Pp1s70_284V6.1, Pp1s7_199V6.1, Pp1s9_330V6.1
